Anther and pollen development

Organism: Oryza glaberrima
Source: Plant Reactome R-OGL-8986768; GO: anther development (GO:0048653)

Inferred computationally, by protein orthology, from the curated rice pathway; names of forms and residue numbers follow that pathway's proteins.

Part of: Reproductive structure development

Steps (the source gives no order):

(1) TDR1-TIP2 complex formation
Inputs: ORGLA02G0014200 + LOC127759666
Outputs: TDR-TIP2 complex
Compartment: nucleoplasm
Inhibitors (-): LOC127769489
Where:
  TDR-TIP2 complex = complex of ORGLA02G0014200, LOC127759666

(2) Localization of C6
Outputs: LOC127754259
Compartment: extracellular region

(3) Localization of CP1
Outputs: LOC127771068
Compartment: extracellular region

(4) Localization of DEX1
Outputs: LOC127766236
Compartment: endoplasmic reticulum membrane

(5) Localization of DPW
Outputs: ORGLA03G0048000
Compartment: plastid

(6) Localization of RAFTIN
Outputs: LOC127781648
Compartment: COPII-coated ER to Golgi transport vesicle

Genes (8): LOC127754259, LOC127759666, LOC127766236, LOC127769489, LOC127771068, LOC127781648, ORGLA02G0014200, ORGLA03G0048000